MapMan bin: RNA processing > RNA modification > mRNA methylation
Species: Secale cereale
Database: MapMan bin assignment (PLAZA 5.0)
Identifier: 16.5.8
Parent bin: RNA processing > RNA modification
Child terms with annotated genes: RNA processing > RNA modification > mRNA methylation > adenosine N6-methylation (6); RNA processing > RNA modification > mRNA methylation > N6-methyladenosine methylation reading (22); RNA processing > RNA modification > mRNA methylation > N6-methyladenosine demethylation (4); RNA processing > RNA modification > mRNA methylation > N6-methylated AMP degradation (2)

RNA processing > RNA modification > mRNA methylation > adenosine N6-methylation (6):
- GWHGASIY001929
- GWHGASIY020454
- GWHGASIY032657
- GWHGASIY037410
- GWHGASIY039874
- GWHGASIY042359

RNA processing > RNA modification > mRNA methylation > N6-methyladenosine methylation reading (22):
GWHGASIY000452, GWHGASIY000459, GWHGASIY001390, GWHGASIY001394, GWHGASIY010695, GWHGASIY014862, GWHGASIY014879, GWHGASIY015741, GWHGASIY017471, GWHGASIY017478, GWHGASIY028181, GWHGASIY028200, GWHGASIY028662, GWHGASIY028663, GWHGASIY028862, GWHGASIY028863, GWHGASIY029142, GWHGASIY037862, GWHGASIY038920, GWHGASIY039129, GWHGASIY039298, GWHGASIY042149

RNA processing > RNA modification > mRNA methylation > N6-methyladenosine demethylation (4):
GWHGASIY022248, GWHGASIY003321, GWHGASIY022094, GWHGASIY043754

RNA processing > RNA modification > mRNA methylation > N6-methylated AMP degradation (2):
- GWHGASIY006749
- GWHGASIY042272
